# Glycerophospholipid metabolism - Amphimedon queenslandica (sponge)
KEGG pathway aqu00564
Organism: Amphimedon queenslandica (sponge) (Eukaryotes > Animals > other Metazoa > Poriferans)
Derived from the reference map by orthology, which does not show that the pathway is active here.
Class: Metabolism > Lipid metabolism

[Phosphatidylethanolamine (PE) biosynthesis, ethanolamine => PE (module M00092, complete in this genome)]
Step 1: Ethanolamine => Ethanolamine phosphate. ATP + Ethanolamine <=> ADP + Ethanolamine phosphate (R01468, EC 2.7.1.82). Catalysed by ethanolamine kinase: 100637591, 105316920.
Step 2: Ethanolamine phosphate => CDP-ethanolamine. CTP + Ethanolamine phosphate <=> Diphosphate + CDP-ethanolamine (R02038, EC 2.7.7.14). Catalysed by ethanolamine-phosphate cytidylyltransferase: 100641706.
Step 3: CDP-ethanolamine => Phosphatidylethanolamine. CDP-ethanolamine + 1,2-Diacyl-sn-glycerol <=> CMP + Phosphatidylethanolamine (R02057, EC 2.7.8.1). Catalysed by ethanolaminephosphotransferase: 100640038.

[Phosphatidylcholine (PC) biosynthesis, choline => PC (module M00090, partly present)]
Step 1: Choline => Choline phosphate. Reaction R01021. No gene is listed for this step.
Step 2: Choline phosphate => CDP-choline. CTP + Choline phosphate <=> Diphosphate + CDP-choline (R01890, EC 2.7.7.15). Catalysed by choline-phosphate cytidylyltransferase: 100634219.
Step 3: CDP-choline => Phosphatidylcholine. CDP-choline + 1,2-Diacyl-sn-glycerol <=> CMP + Phosphatidylcholine (R01321, EC 2.7.8.2). Catalysed by diacylglycerol cholinephosphotransferase: 100638347.

[Phosphatidylethanolamine (PE) biosynthesis, PA => PS => PE (module M00093, partly present)]
Step 1: Phosphatidate => CDP-diacylglycerol. CTP + Phosphatidate <=> Diphosphate + CDP-diacylglycerol (R01799, EC 2.7.7.41). Catalysed by phosphatidate cytidylyltransferase: 100635512.
Step 2: CDP-diacylglycerol => Phosphatidylserine. Reaction R01800. No gene is listed for this step.
Step 3: Phosphatidylserine => Phosphatidylethanolamine. Phosphatidylserine <=> Phosphatidylethanolamine + CO2 (R02055, EC 4.1.1.65). Catalysed by phosphatidylserine decarboxylase: 100633126, 100634642, 100636251, 105314547.

[Further reactions]
  Phosphatidylcholine => Phosphatidate. Phosphatidylcholine + H2O <=> Phosphatidate + Choline (R01310, EC 3.1.4.4). Catalysed by phospholipase D1/2: 100631828, 100642020; phospholipase D3/4: 100632414.
  Phosphatidate => 1,2-Diacyl-sn-glycerol. Phosphatidate + H2O <=> 1,2-Diacyl-sn-glycerol + Orthophosphate (R02239, EC 3.1.3.4). Catalysed by phospholipid phosphatase: 100632908; phosphatidate phosphatase LPIN: 100635939; diacylglycerol diphosphate phosphatase / phosphatidate phosphatase: 100634510.
  1,2-Diacyl-sn-glycerol => Phosphatidate. ATP + 1,2-Diacyl-sn-glycerol <=> ADP + Phosphatidate (R02240, EC 2.7.1.107). Catalysed by diacylglycerol kinase (ATP): 100632913, 100633039, 100636230, 100639347, 100642127.
  Phosphatidylcholine => 1-Acyl-sn-glycero-3-phosphocholine. Phosphatidylcholine + H2O <=> 1-Acyl-sn-glycero-3-phosphocholine + Fatty acid (R01315, EC 3.1.1.4). Catalysed by phospholipase B1, membrane-associated: 100633874, 105312064.
  1-Acyl-sn-glycero-3-phosphocholine => Phosphatidylcholine. Acyl-CoA + 1-Acyl-sn-glycero-3-phosphocholine <=> CoA + Phosphatidylcholine (R01318, EC 2.3.1.23). Catalysed by lysophosphatidylcholine acyltransferase / lyso-PAF acetyltransferase: 105312343.
  Phosphatidylcholine => 1-Acyl-sn-glycero-3-phosphocholine. Phosphatidylcholine + Sterol <=> 1-Acyl-sn-glycero-3-phosphocholine + Steryl ester (R02114, EC 2.3.1.43). Catalysed by lecithin-cholesterol acyltransferase: 100638840, 100638967, 100640908, 105311929.
  1-Acyl-sn-glycero-3-phosphocholine => sn-Glycero-3-phosphocholine. 1-Acyl-sn-glycero-3-phosphocholine + H2O <=> sn-Glycero-3-phosphocholine + Fatty acid (R02746, EC 3.1.1.5). Catalysed by lysophospholipase III: 100639093, 105311930; phospholipase B1, membrane-associated: 100633874, 105312064; lysophospholipid hydrolase: 100642017.
  sn-Glycerol 3-phosphate <=> Glycerone phosphate. sn-Glycerol 3-phosphate + NAD+ <=> Glycerone phosphate + NADH + H+ (R00842, EC 1.1.1.8). Catalysed by glycerol-3-phosphate dehydrogenase (NAD+): 100637681.
  Glycerone phosphate => Acylglycerone phosphate. Acyl-CoA + Glycerone phosphate <=> CoA + Acylglycerone phosphate (R01013, EC 2.3.1.42). Catalysed by glyceronephosphate O-acyltransferase: 100640070.
  1-Acyl-sn-glycerol 3-phosphate => Phosphatidate. Phosphatidate + CoA <=> 1-Acyl-sn-glycerol 3-phosphate + Acyl-CoA (R02241, EC 2.3.1.51). Catalysed by lysocardiolipin and lysophospholipid acyltransferase: 100638852, 100638979, 105312689, 105312690; lysophospholipid acyltransferase 1/2: 100632586, 100632713, 100633801, 105313971, 105314471; lysophosphatidic acid acyltransferase / lysophosphatidylinositol acyltransferase: 105312662; lysophosphatidiate acyltransferase: 105313205.
  sn-Glycerol 3-phosphate <=> Glycerone phosphate. sn-Glycerol 3-phosphate + FAD <=> Glycerone phosphate + FADH2 (R00848, EC 1.1.5.3). Catalysed by glycerol-3-phosphate dehydrogenase: 100632296.
  sn-Glycerol 3-phosphate => 1-Acyl-sn-glycerol 3-phosphate. sn-Glycerol 3-phosphate + Acyl-CoA <=> 1-Acyl-sn-glycerol 3-phosphate + CoA (R00851, EC 2.3.1.15). Catalysed by glycerol-3-phosphate O-acyltransferase 1/2: 100636773; glycerol-3-phosphate O-acyltransferase 3/4: 100636272.
  2-Acyl-sn-glycero-3-phosphocholine => sn-Glycero-3-phosphocholine. 2-Acyl-sn-glycero-3-phosphocholine + H2O <=> sn-Glycero-3-phosphocholine + Fatty acid (R02747, EC 3.1.1.5). Catalysed by lysophospholipase II: 100634971; phospholipase B1, membrane-associated: 100633874, 105312064; lysophospholipid hydrolase: 100642017.
  Phosphatidylethanolamine => Phosphatidate. Phosphatidylethanolamine + H2O <=> Ethanolamine + Phosphatidate (R02051, EC 3.1.4.4). Catalysed by phospholipase D1/2: 100631828, 100642020; phospholipase D3/4: 100632414.
  Ethanolamine phosphate => Acetaldehyde. Ethanolamine phosphate + H2O <=> Acetaldehyde + Ammonia + Orthophosphate (R00748, EC 4.2.3.2). Catalysed by ethanolamine-phosphate phospho-lyase: 100633968, 100636649.
  Ethanolamine phosphate => N-Methylethanolamine phosphate. S-Adenosyl-L-methionine + Ethanolamine phosphate <=> S-Adenosyl-L-homocysteine + N-Methylethanolamine phosphate (R02037, EC 2.1.1.103). Catalysed by phosphoethanolamine N-methyltransferase: 105312480.
  N-Methylethanolamine phosphate => Phosphodimethylethanolamine. S-Adenosyl-L-methionine + N-Methylethanolamine phosphate <=> S-Adenosyl-L-homocysteine + Phosphodimethylethanolamine (R06868, EC 2.1.1.103). Catalysed by phosphoethanolamine N-methyltransferase: 105312480.
  Phosphodimethylethanolamine => Choline phosphate. S-Adenosyl-L-methionine + Phosphodimethylethanolamine <=> S-Adenosyl-L-homocysteine + Choline phosphate (R06869, EC 2.1.1.103). Catalysed by phosphoethanolamine N-methyltransferase: 105312480.
  Phosphatidylethanolamine => 1-Acyl-sn-glycero-3-phosphoethanolamine. Phosphatidylethanolamine + H2O <=> 1-Acyl-sn-glycero-3-phosphoethanolamine + Fatty acid (R02053, EC 3.1.1.4). Catalysed by phospholipase B1, membrane-associated: 100633874, 105312064.
  1-Acyl-sn-glycero-3-phosphoethanolamine => sn-Glycero-3-phosphoethanolamine. 1-Acyl-sn-glycero-3-phosphoethanolamine + H2O <=> Fatty acid + sn-Glycero-3-phosphoethanolamine (R03416, EC 3.1.1.5). Catalysed by phospholipase B1, membrane-associated: 100633874, 105312064; lysophospholipid hydrolase: 100642017.
  1-Acyl-sn-glycero-3-phosphoethanolamine => Phosphatidylethanolamine. Phosphatidylethanolamine + CoA <=> 1-Acyl-sn-glycero-3-phosphoethanolamine + Acyl-CoA (R04480, EC 2.3.1.23). Catalysed by lysophospholipid acyltransferase 1/2: 100632586, 100632713, 100633801, 105313971, 105314471.
  2-Acyl-sn-glycero-3-phosphoethanolamine => sn-Glycero-3-phosphoethanolamine. 2-Acyl-sn-glycero-3-phosphoethanolamine + H2O <=> Fatty acid + sn-Glycero-3-phosphoethanolamine (R03417, EC 3.1.1.5). Catalysed by lysophospholipase II: 100634971; phospholipase B1, membrane-associated: 100633874, 105312064; lysophospholipid hydrolase: 100642017.
  Phosphatidylethanolamine => Phosphatidylserine. Phosphatidylethanolamine + L-Serine <=> Phosphatidylserine + Ethanolamine (R07376, EC 2.7.8.29). Catalysed by phosphatidylserine synthase 2: 100636278, 100636405.
  CDP-diacylglycerol => Phosphatidylglycerophosphate. CDP-diacylglycerol + sn-Glycerol 3-phosphate <=> CMP + Phosphatidylglycerophosphate (R01801, EC 2.7.8.5). Catalysed by CDP-diacylglycerol---glycerol-3-phosphate 3-phosphatidyltransferase: 100635570.
  CDP-diacylglycerol + Phosphatidylglycerol => Cardiolipin. Phosphatidylglycerol + CDP-diacylglycerol <=> Cardiolipin + CMP (R02030, EC 2.7.8.41). Catalysed by cardiolipin synthase (CMP-forming): 100634800, 100638247.
  Monolysocardiolipin => Cardiolipin. Acyl-CoA + Monolysocardiolipin <=> CoA + Cardiolipin (R09037, EC 2.3.1.-). Catalysed by monolysocardiolipin acyltransferase: 100632622; lysocardiolipin and lysophospholipid acyltransferase: 100638852, 100638979, 105312689, 105312690.
  CDP-diacylglycerol => 1-Phosphatidyl-D-myo-inositol. CDP-diacylglycerol + myo-Inositol <=> CMP + 1-Phosphatidyl-D-myo-inositol (R01802, EC 2.7.8.11). Catalysed by CDP-diacylglycerol--inositol 3-phosphatidyltransferase: 100636019.
  1-Acylglycerophosphoinositol => 1-Phosphatidyl-D-myo-inositol. Acyl-CoA + 1-Acylglycerophosphoinositol <=> CoA + 1-Phosphatidyl-D-myo-inositol (R09034, EC 2.3.1.-). Catalysed by lysocardiolipin and lysophospholipid acyltransferase: 100638852, 100638979, 105312689, 105312690; lysophosphatidic acid acyltransferase / lysophosphatidylinositol acyltransferase: 105312662.
  1-Acyl-sn-glycero-3-phosphoserine => Phosphatidylserine. Acyl-CoA + 1-Acyl-sn-glycero-3-phosphoserine <=> CoA + Phosphatidylserine (R09035, EC 2.3.1.-). Catalysed by lysophospholipid acyltransferase 1/2: 100632586, 100632713, 100633801, 105313971, 105314471.
  1-Acyl-sn-glycero-3-phosphoglycerol => Phosphatidylglycerol. Acyl-CoA + 1-Acyl-sn-glycero-3-phosphoglycerol <=> CoA + Phosphatidylglycerol (R09036, EC 2.3.1.-). Catalysed by lysophosphatidylcholine acyltransferase / lyso-PAF acetyltransferase: 105312343; lysocardiolipin and lysophospholipid acyltransferase: 100638852, 100638979, 105312689, 105312690.

[Modules complete in this genome]
  Phosphatidylethanolamine (PE) biosynthesis, ethanolamine => PE (M00092)
